Path2Models BMID000000140942: Lipoic acid metabolism
Organism: Ostreococcus tauri
2 reactions and 2 genes.
The model assigns no subsystems; reactions are grouped by the KEGG pathway of their KEGG reaction, so a group may be only a fragment of its pathway. Arrows are two-way because the pipeline did not curate directions.

- holo-[acyl-carrier protein] + a [lipoyl-carrier protein] N6-lipoyl-L-lysine ⇌ Lipoyl-[acp] + apoprotein in the intracellular. lipoyl-[acp]:protein N6-lipoyltransferase (EC 2.3.1.181), encoded by OT_ostta15g00120 [Ot01g04560] or OT_ostta05g02990 [Ot05g03120]. KEGG R07769.
- apoprotein + octanoyl-[acyl-carrier protein] ⇌ Protein N6-(octanoyl)lysine + holo-[acyl-carrier protein] in the intracellular. octanoyl-[acp]:protein N6-octanoyltransferase (EC 2.3.1.181), encoded by OT_ostta15g00120 [Ot01g04560] or OT_ostta05g02990 [Ot05g03120]. KEGG R07766.